MapMan bin: Coenzyme metabolism > tetrapyrrol biosynthesis > protoporphyrin IX formation > coproporphyrinogen III oxidase activities > oxygen-independent coproporphyrinogen III oxidase (HemN)
Species: Hordeum vulgare
Database: MapMan bin assignment (PLAZA 5.0)
Identifier: 7.12.4.2.2
Parent bin: Coenzyme metabolism > tetrapyrrol biosynthesis > protoporphyrin IX formation > coproporphyrinogen III oxidase activities

Genes assigned to this bin (1):
- Horvu_MOREX_1H01G542300
